# Secondary bile acid biosynthesis - Roseinatronobacter bogoriensis subsp. barguzinensis
KEGG pathway rbg00121
Organism: Roseinatronobacter bogoriensis subsp. barguzinensis (Prokaryotes > Bacteria > Alphaproteobacteria > Roseinatronobacter)
Derived from the reference map by orthology, which does not show that the pathway is active here.
Class: Metabolism > Lipid metabolism

[Genes]
* BG454_03170: oxidoreductase [K00076; EC 1.1.1.159]
